MapMan bin: Redox homeostasis > ascorbate-based redox regulation > ascorbate metabolism > L-galactose biosynthesis pathway
Species: Micromonas commoda
Database: MapMan bin assignment (PLAZA 5.0)
Identifier: 10.5.6.1
Parent bin: Redox homeostasis > ascorbate-based redox regulation > ascorbate metabolism
Child terms with annotated genes: Redox homeostasis > ascorbate-based redox regulation > ascorbate metabolism > L-galactose biosynthesis pathway > phosphomannose isomerase (PMI) (1); Redox homeostasis > ascorbate-based redox regulation > ascorbate metabolism > L-galactose biosynthesis pathway > phosphomannomutase (PMM) (1); Redox homeostasis > ascorbate-based redox regulation > ascorbate metabolism > L-galactose biosynthesis pathway > GDP-D-mannose-epimerase (GME) (2); Redox homeostasis > ascorbate-based redox regulation > ascorbate metabolism > L-galactose biosynthesis pathway > GDP-L-galactose phosphorylase (VTC2/5) (1); Redox homeostasis > ascorbate-based redox regulation > ascorbate metabolism > L-galactose biosynthesis pathway > L-galactose-1-phosphate phosphatase (VTC4) (1); Redox homeostasis > ascorbate-based redox regulation > ascorbate metabolism > L-galactose biosynthesis pathway > L-galactono-1,4-lactone dehydrogenase (GLDH) (1)

Redox homeostasis > ascorbate-based redox regulation > ascorbate metabolism > L-galactose biosynthesis pathway > phosphomannose isomerase (PMI) (1):
- MCO03G445

Redox homeostasis > ascorbate-based redox regulation > ascorbate metabolism > L-galactose biosynthesis pathway > phosphomannomutase (PMM) (1):
- MCO01G022

Redox homeostasis > ascorbate-based redox regulation > ascorbate metabolism > L-galactose biosynthesis pathway > GDP-D-mannose-epimerase (GME) (2):
- MCO09G112
- MCO17G082

Redox homeostasis > ascorbate-based redox regulation > ascorbate metabolism > L-galactose biosynthesis pathway > GDP-L-galactose phosphorylase (VTC2/5) (1):
- MCO08G036

Redox homeostasis > ascorbate-based redox regulation > ascorbate metabolism > L-galactose biosynthesis pathway > L-galactose-1-phosphate phosphatase (VTC4) (1):
- MCO09G192

Redox homeostasis > ascorbate-based redox regulation > ascorbate metabolism > L-galactose biosynthesis pathway > L-galactono-1,4-lactone dehydrogenase (GLDH) (1):
- MCO07G495
